Organism: Hoylesella buccalis FDAARGOS 1588, genome GCF_020735565.1 (Bacteroidota); 9 of 18 orthologous groups of one pathway present.

- Pgi, Glucose-6-phosphate isomerase (COG0166; EC 5.3.1.9): LK429_RS01895 (WP_227205996.1, 452 aa)
  alpha-D-glucose 6-phosphate = beta-D-fructose 6-phosphate
- PfkA, 6-phosphofructokinase, ATP- or PPi-dependent (COG0205; EC 2.7.1.11;EC 2.7.1.90): LK429_RS12645 (WP_227961002.1, 546 aa), LK429_RS12865 (WP_227205586.1, 325 aa)
  beta-D-fructose 6-phosphate + ATP = beta-D-fructose 1,6-bisphosphate + ADP + H(+); beta-D-fructose 6-phosphate + diphosphate = beta-D-fructose 1,6-bisphosphate + phosphate + H(+)
- RbsK, 6-phosphofructokinase, ribokinase family (COG0524; EC 2.7.1.11): LK429_RS03730 (WP_227961920.1, 314 aa), LK429_RS03995 (WP_227961960.1, 293 aa), LK429_RS07305 (WP_227208130.1, 294 aa)
  beta-D-fructose 6-phosphate + ATP = beta-D-fructose 1,6-bisphosphate + ADP + H(+)
- Fba, Fructose bisphosphate aldolase, class II (COG0191; EC 4.1.2.13): LK429_RS06850 (WP_227205839.1, 336 aa)
  beta-D-fructose 1,6-bisphosphate = D-glyceraldehyde 3-phosphate + dihydroxyacetone phosphate
- GapA, Glyceraldehyde-3-phosphate dehydrogenase (COG0057; EC 1.2.1.12): LK429_RS10700 (WP_004348308.1, 339 aa)
  D-glyceraldehyde 3-phosphate + phosphate + NAD(+) = (2R)-3-phospho-glyceroyl phosphate + NADH + H(+)
- Pgk, 3-phosphoglycerate kinase (COG0126; EC 2.7.2.3): LK429_RS12090 (WP_227960940.1, 416 aa)
  (2R)-3-phosphoglycerate + ATP = (2R)-3-phospho-glyceroyl phosphate + ADP
- GpmI, Phosphoglycerate mutase, BPG-independent (COG0696; EC 5.4.2.12): LK429_RS02060 (WP_227961607.1, 505 aa)
  (2R)-2-phosphoglycerate = (2R)-3-phosphoglycerate
- Eno, Enolase (COG0148; EC 4.2.1.11): LK429_RS03400 (WP_227961833.1, 435 aa)
  (2R)-2-phosphoglycerate = phosphoenolpyruvate + H2O
- PykF, Pyruvate kinase (COG0469; EC 2.7.1.40): LK429_RS11810 (WP_227960930.1, 488 aa)
  pyruvate + ATP = phosphoenolpyruvate + ADP + H(+)
Not found in this genome: Glk (COG0837), Hxk (COG5026), OxdD (COG2140), Pfk2 (COG4809), Fba1 (COG3588), FbaB (COG1830), TpiA (COG0149), GpmA (COG0588), ApgM (COG3635)

Pathway or system: Glycolysis.
